Pathway: Lipopolysaccharide biosynthesis - Shewanella halotolerans
KEGG pathway shao00540
Organism: Shewanella halotolerans (Prokaryotes > Bacteria > other Gammaproteobacteria > Shewanella)
Genes are placed on KEGG's reference pathway by orthology. The organism may not use every step.
Only part of this genome's gene assignments is listed here.
Class: Metabolism > Glycan biosynthesis and metabolism

[KDO2-lipid A biosynthesis, Raetz pathway, LpxL-LpxM type (module M00060, complete in this genome)]
(1) UDP-N-acetyl-alpha-D-glucosamine => UDP-3-O-(3-hydroxytetradecanoyl)-N-acetylglucosamine. (3R)-3-Hydroxytetradecanoyl-[acyl-carrier protein] + UDP-N-acetyl-alpha-D-glucosamine <=> Acyl-carrier protein + UDP-3-O-(3-hydroxytetradecanoyl)-N-acetylglucosamine (R04567, EC 2.3.1.129). Catalysed by UDP-N-acetylglucosamine acyltransferase: lpxA (K0H81_06510).
(2) UDP-3-O-(3-hydroxytetradecanoyl)-N-acetylglucosamine => UDP-3-O-(3-hydroxytetradecanoyl)-D-glucosamine. UDP-3-O-(3-hydroxytetradecanoyl)-N-acetylglucosamine + H2O <=> UDP-3-O-(3-hydroxytetradecanoyl)-D-glucosamine + Acetate (R04587, EC 3.5.1.108). Catalysed by UDP-3-O-[3-hydroxymyristoyl] N-acetylglucosamine deacetylase: lpxC (K0H81_17985).
(3) UDP-3-O-(3-hydroxytetradecanoyl)-D-glucosamine => UDP-2,3-bis(3-hydroxytetradecanoyl)glucosamine. UDP-3-O-(3-hydroxytetradecanoyl)-D-glucosamine + (3R)-3-Hydroxytetradecanoyl-[acyl-carrier protein] <=> UDP-2,3-bis(3-hydroxytetradecanoyl)glucosamine + Acyl-carrier protein (R04550, EC 2.3.1.191). Catalysed by UDP-3-O-[3-hydroxymyristoyl] glucosamine N-acyltransferase: lpxD (K0H81_06500).
(4) UDP-2,3-bis(3-hydroxytetradecanoyl)glucosamine => Lipid X. UDP-2,3-bis(3-hydroxytetradecanoyl)glucosamine + H2O <=> UMP + Lipid X (R04549, EC 3.6.1.54). Catalysed by UDP-2,3-diacylglucosamine hydrolase: K0H81_07060.
(5) UDP-2,3-bis(3-hydroxytetradecanoyl)glucosamine + Lipid X => Lipid A disaccharide. UDP-2,3-bis(3-hydroxytetradecanoyl)glucosamine + Lipid X <=> UDP + Lipid A disaccharide (R04606, EC 2.4.1.182). Catalysed by lipid-A-disaccharide synthase: lpxB (K0H81_06515).
(6) Lipid A disaccharide => 2,3,2'3'-Tetrakis(3-hydroxytetradecanoyl)-D-glucosaminyl-1,6-beta-D-glucosamine 1,4'-bisphosphate. ATP + Lipid A disaccharide <=> ADP + 2,3,2'3'-Tetrakis(3-hydroxytetradecanoyl)-D-glucosaminyl-1,6-beta-D-glucosamine 1,4'-bisphosphate (R04657, EC 2.7.1.130). Catalysed by tetraacyldisaccharide 4'-kinase: lpxK (K0H81_11650).
(7) 2,3,2'3'-Tetrakis(3-hydroxytetradecanoyl)-D-glucosaminyl-1,6-beta-D-glucosamine 1,4'-bisphosphate => 3-Deoxy-D-manno-octulosonyl-lipid IV(A). 2,3,2'3'-Tetrakis(3-hydroxytetradecanoyl)-D-glucosaminyl-1,6-beta-D-glucosamine 1,4'-bisphosphate + CMP-3-deoxy-D-manno-octulosonate <=> 3-Deoxy-D-manno-octulosonyl-lipid IV(A) + CMP (R04658, EC 2.4.99.12). Catalysed by 3-deoxy-D-manno-octulosonic-acid transferase: waaA (K0H81_19475).
(8) 3-Deoxy-D-manno-octulosonyl-lipid IV(A) => KDO2-lipid IVA. 3-Deoxy-D-manno-octulosonyl-lipid IV(A) + CMP-3-deoxy-D-manno-octulosonate <=> KDO2-lipid IVA + CMP (R05074, EC 2.4.99.13). Catalysed by 3-deoxy-D-manno-octulosonic-acid transferase: waaA.
(9) KDO2-lipid IVA => Lauroyl-KDO2-lipid IV(A). Dodecanoyl-[acyl-carrier protein] + KDO2-lipid IVA <=> Lauroyl-KDO2-lipid IV(A) + Acyl-carrier protein (R05146, EC 2.3.1.241). Catalysed by Kdo2-lipid IVA lauroyltransferase/acyltransferase: lpxL (K0H81_03425).
(10) Lauroyl-KDO2-lipid IV(A) => KDO2-lipid A. Tetradecanoyl-[acp] + Lauroyl-KDO2-lipid IV(A) <=> KDO2-lipid A + Acyl-carrier protein (R05075, EC 2.3.1.243). Catalysed by lauroyl-Kdo2-lipid IVA myristoyltransferase: lpxM (K0H81_08590).

[Further reactions]
1-Dephospho-KDO2-lipid A => 1-PEtN-KDO2-lipid A. Phosphatidylethanolamine + 1-Dephospho-KDO2-lipid A <=> Diacylglycerol + 1-PEtN-KDO2-lipid A (R12202, EC 2.7.8.43). Catalysed by lipid A ethanolaminephosphotransferase: K0H81_09505.
3-Deoxy-D-manno-octulosonyl-lipid IV(A) => 4-O-Phospho-alpha-Kdo-(2->6)-lipid IVA. 3-Deoxy-D-manno-octulosonyl-lipid IV(A) + ATP <=> 4-O-Phospho-alpha-Kdo-(2->6)-lipid IVA + ADP (R09767, EC 2.7.1.166). Catalysed by 3-deoxy-D-manno-octulosonic acid kinase: K0H81_19470.
(9Z)-Hexadec-9-enoyl-KDO2-lipid IV(A) => Palmitoleoyl-myristoyl-KDO2-lipid A. Tetradecanoyl-[acp] + (9Z)-Hexadec-9-enoyl-KDO2-lipid IV(A) <=> Palmitoleoyl-myristoyl-KDO2-lipid A + Acyl-carrier protein (R12197, EC 2.3.1.243). Catalysed by lauroyl-Kdo2-lipid IVA myristoyltransferase: lpxM.
KDO2-lipid A => KDO2-lipid A 1-(2-aminoethyl diphosphate). Phosphatidylethanolamine + KDO2-lipid A <=> Diacylglycerol + KDO2-lipid A 1-(2-aminoethyl diphosphate) (R11555, EC 2.7.8.43). Catalysed by lipid A ethanolaminephosphotransferase: K0H81_09505.
KDO2-lipid A 1-(2-aminoethyl diphosphate) => KDO2-lipid A 1,4'-bis(2-aminoethyl diphosphate). Phosphatidylethanolamine + KDO2-lipid A 1-(2-aminoethyl diphosphate) <=> Diacylglycerol + KDO2-lipid A 1,4'-bis(2-aminoethyl diphosphate) (R11557, EC 2.7.8.43). Catalysed by lipid A ethanolaminephosphotransferase: K0H81_09505.
Octadecanoyl-[acyl-carrier protein] + H. pylori KDO2-lipid IVA <=> Stearoyl-KDO2-lipid IVA + Acyl-carrier protein (R12193, EC 2.3.1.-). Catalysed by Kdo2-lipid IVA lauroyltransferase/acyltransferase: lpxL.
3-Deoxy-D-manno-octulosonyl-lipid IV(A) + CMP-3-deoxy-D-manno-octulosonate <=> Di[3-deoxy-D-manno-octulosonyl]-lipid IV(A) + CMP (R06285, EC 2.4.99.13). Catalysed by 3-deoxy-D-manno-octulosonic-acid transferase: waaA.

[Other genes on the map]
K0H81_19425: lipopolysaccharide heptosyltransferase family protein [K02843; EC 2.4.99.24]

[Modules complete in this genome]
KDO2-lipid A biosynthesis, Raetz pathway, LpxL-LpxM type (M00060)
